Cell cycle > cytokinesis > preprophase microtubule organization > TON1-TRM-PP2A (TTP) preprophase band formation complex > PP2A-phosphatase catalytic component
Chondrus crispus, MapMan bin assignment (Mercator4 X4, Ensembl Plants 39)

Identifier: 13.4.1.2.3
Parent bin: Cell cycle > cytokinesis > preprophase microtubule organization > TON1-TRM-PP2A (TTP) preprophase band formation complex

Genes assigned to this bin (1):
- CHC_T00009030001 (protein phosphatase 2a)
